Arginine and proline metabolism in Microbacterium hydrocarbonoxydans SA35
Subsystem of EMBL GEMs Microbacterium hydrocarbonoxydans SA35, a genome-scale metabolic model of Microbacterium hydrocarbonoxydans SA35. It holds 32 reactions and 32 genes.
The model file names no subsystems; reactions are grouped by the subsystem or pathway that their identifiers have in BiGG, VMH, KEGG or MetaCyc, so a group may be only a fragment of its pathway.

reaction | equation | compartment | EC | gene rule | PMID
ACODA: Acetylornithine deacetylase | N2-Acetyl-L-ornithine + H2O => Acetate + Ornithine | cytosol | 3.5.1.16 | WP_045256265.1 or WP_045257816.1 | -
OCBT: Ornithine carbamoyltransferase | Carbamoyl phosphate + Ornithine <=> L-Citrulline + H+ + Phosphate | cytosol | 2.1.3.3 | WP_045256111.1 | -
ARGSS: Argininosuccinate synthase | L-Aspartate + ATP + L-Citrulline => AMP + N(omega)-(L-Arginino)succinate + H+ + Diphosphate | cytosol | 6.3.4.5 | WP_045256677.1 | -
ARGSL: Argininosuccinate lyase | N(omega)-(L-Arginino)succinate <=> L-Arginine + Fumarate | cytosol | 4.3.2.1 | WP_045256112.1 or WP_045256677.1 | -
ARGDC: Arginine decarboxylase | L-Arginine + H+ => Agmatine + CO2 | cytosol | 4.1.1.19 | WP_082062089.1 | -
AGMT: Agmatinase | Agmatine + H2O => Putrescine + Urea | cytosol | 3.5.3.11 | WP_045257206.1 or WP_045258905.1 | -
PTRCTA: Putrescine Transaminase | 2-Oxoglutarate + Putrescine => 4-Aminobutanal + L-Glutamate | cytosol | 2.6.1.82 | - | -
ABUTD: Aminobutyraldehyde dehydrogenase | 4-Aminobutanal + H2O + NAD+ => 4-Aminobutanoate + 2 H+ + NADH | cytosol | 1.2.1.3 | WP_045256610.1 or WP_045258028.1 | -
ABTA: 4-aminobutyrate transaminase | 4-Aminobutanoate + 2-Oxoglutarate => L-Glutamate + Succinic semialdehyde | cytosol | 2.6.1.19 | WP_045256181.1 or WP_045256604.1 | -
ACGS: N-acetylglutamate synthase | Acetyl-CoA + L-Glutamate => N-Acetyl-L-glutamate + CoA + H+ | cytosol | 2.3.1.1 | WP_045256108.1 or WP_045256372.1 | -
ACGK: Acetylglutamate kinase | N-Acetyl-L-glutamate + ATP => N-Acetyl-L-glutamyl 5-phosphate + ADP | cytosol | 2.7.2.8 | WP_045256109.1 | -
AGPR: N-acetyl-g-glutamyl-phosphate reductase | N-Acetyl-L-glutamate 5-semialdehyde + NADP+ + Phosphate <=> N-Acetyl-L-glutamyl 5-phosphate + H+ + NADPH | cytosol | 1.2.1.38 | WP_045256107.1 | -
ACOTA: Acetylornithine transaminase | N2-Acetyl-L-ornithine + 2-Oxoglutarate <=> N-Acetyl-L-glutamate 5-semialdehyde + L-Glutamate | cytosol | 2.6.1.11 | WP_045256110.1 | -
NACODA: N-acetylornithine deacetylase | N-Acetyl-L-glutamate 5-semialdehyde + H2O => Acetate + L-Glutamate 5-semialdehyde | cytosol | - | WP_045256265.1 or WP_045257816.1 | -
G5SADs: L-glutamate 5-semialdehyde dehydratase (spontaneous) | L-Glutamate 5-semialdehyde => 1-Pyrroline-5-carboxylate + H+ + H2O | cytosol | - | none (spontaneous) | -
P5CD: 1-pyrroline-5-carboxylate dehydrogenase | 1-Pyrroline-5-carboxylate + 2 H2O + NAD+ => L-Glutamate + H+ + NADH | cytosol | 1.5.1.12 | WP_045257103.1 or WP_045257603.1 | -
GLU5K: Glutamate 5-kinase | ATP + L-Glutamate => ADP + L-Glutamate 5-phosphate | cytosol | 2.7.2.11 | WP_045258323.1 | -
G5SD: Glutamate-5-semialdehyde dehydrogenase | L-Glutamate 5-phosphate + H+ + NADPH => L-Glutamate 5-semialdehyde + NADP+ + Phosphate | cytosol | 1.2.1.41 | WP_045258324.1 | -
G5SD2: Glutamate 5 semialdehyde dehydrogenase | L-Glutamate 5-phosphate + H+ + NADH => L-Glutamate 5-semialdehyde + NAD+ + Phosphate | cytosol | 1.2.1.41 | WP_045258324.1 | -
P5CR: Pyrroline-5-carboxylate reductase | 1-Pyrroline-5-carboxylate + 2 H+ + NADPH => NADP+ + L-Proline | cytosol | 1.5.1.2 | WP_045257839.1 | -
PROD2: Proline dehydrogenase | FAD + L-Proline => 1-Pyrroline-5-carboxylate + FADH2 + H+ | cytosol | 1.5.99.8 | WP_045257103.1 or WP_045257603.1 | -
P5CRx: Pyrroline-5-carboxylate reductase(nadh) | 1-Pyrroline-5-carboxylate + 2 H+ + NADH => NAD+ + L-Proline | cytosol | 1.5.99.8 | WP_045257839.1 | -
SSALx: Succinate-semialdehyde dehydrogenase (NAD) | H2O + NAD+ + Succinic semialdehyde => 2 H+ + NADH + Succinate | cytosol | 1.2.1.24 | WP_045256176.1 or WP_045256177.1 or WP_045257119.1 or WP_045258069.1 | -
SSALy: Succinate-semialdehyde dehydrogenase (NADP) | H2O + NADP+ + Succinic semialdehyde => 2 H+ + NADPH + Succinate | cytosol | 1.2.1.79 | WP_045256176.1 or WP_045256177.1 or WP_045258069.1 | -
ARUH: L Arginine pyruvate transaminase | L-Arginine + Pyruvate <=> L-Alanine + 2-Oxoarginine | cytosol | 2.6.1.84 | - | -
OARGDC: Oxoarginine decarboxylase | H+ + 2-Oxoarginine => CO2 + 4-Guanidinobutanal | cytosol | 4.1.1.75 | WP_045257207.1 | -
GDBTALDH: 4 Guanidinobutanoate | H2O + NAD+ + 4-Guanidinobutanal => 2 H+ + NADH + 4 Guanidinobutanoate | cytosol | 1.2.1.54 | - | -
GUDBUTNAH: 4-Guanidinobutanoate amidinohydrolase | H2O + 4 Guanidinobutanoate => 4-Aminobutanoate + Urea | cytosol | 3.5.3.7 | WP_045257206.1 | -
ORNCD: Ornithine cyclodeaminase | Ornithine => Ammonium + L-Proline | cytosol | 4.3.1.12 | WP_045257439.1 | -
ORNTA: Ornithine transaminase | 2-Oxoglutarate + Ornithine => L-Glutamate + L-Glutamate 5-semialdehyde | cytosol | 2.6.1.13 | WP_045256586.1 | -
AMPTASEPG: Aminopeptidase (pro-gly) | H2O + L-Prolinylglycine => Glycine + L-Proline | cytosol | - | WP_045258470.1 | -
CBPS: Carbamoyl-phosphate synthase (glutamine-hydrolysing) | 2 ATP + L-Glutamine + H2O + Bicarbonate => 2 ADP + Carbamoyl phosphate + L-Glutamate + 2 H+ + Phosphate | cytosol | 6.3.5.5 | WP_045258540.1 or WP_045258541.1 | -